Tetrahydrofolate biosynthesis in Legionella steelei

Class: Cofactor biosynthesis. Proteins placed by automatic annotation (unreviewed entries).

Sub-pathway: 2-amino-4-hydroxy-6-hydroxymethyl-7,8-dihydropteridine diphosphate from 7,8-dihydroneopterin triphosphate
Step 3 of 4: dihydroneopterin aldolase (EC 4.1.2.25). Genes: Lste_0398 (A0A0W0ZPV4)
  7,8-dihydroneopterin = 6-hydroxymethyl-7,8-dihydropterin + glycolaldehyde [RHEA:10540]

Sub-pathway: 7,8-dihydrofolate from 2-amino-4-hydroxy-6-hydroxymethyl-7,8-dihydropteridine diphosphate and 4-aminobenzoate
Step 1 of 2: dihydropteroate synthase (EC 2.5.1.15). Genes: folP (Lste_2857, A0A0W0ZLN8)
  (7,8-dihydropterin-6-yl)methyl diphosphate + 4-aminobenzoate = 7,8-dihydropteroate + diphosphate [RHEA:19949]
Step 2 of 2: tetrahydrofolate synthase (EC 6.3.2.17); dihydrofolate synthase (EC 6.3.2.12). Genes: folC (Lste_3621, A0A0W0ZEG1)
  (6S)-5,6,7,8-tetrahydrofolyl-(gamma-L-Glu)(n) + L-glutamate + ATP = (6S)-5,6,7,8-tetrahydrofolyl-(gamma-L-Glu)(n+1) + ADP + phosphate + H(+) [RHEA:10580]
  7,8-dihydropteroate + L-glutamate + ATP = 7,8-dihydrofolate + ADP + phosphate + H(+) [RHEA:23584]
  10-formyltetrahydrofolyl-(gamma-L-Glu)(n) + L-glutamate + ATP = 10-formyltetrahydrofolyl-(gamma-L-Glu)(n+1) + ADP + phosphate + H(+) [RHEA:51904]
  (6R)-5,10-methylenetetrahydrofolyl-(gamma-L-Glu)(n) + L-glutamate + ATP = (6R)-5,10-methylenetetrahydrofolyl-(gamma-L-Glu)(n+1) + ADP + phosphate + H(+) [RHEA:51912]

Sub-pathway: 5,6,7,8-tetrahydrofolate from 7,8-dihydrofolate
Step 1 of 1: dihydrofolate reductase (EC 1.5.1.3). Genes: folA (Lste_0279, A0A0W0ZRM1)
  (6S)-5,6,7,8-tetrahydrofolate + NADP(+) = 7,8-dihydrofolate + NADPH + H(+) [RHEA:15009]

Not placed at a step:
Other members. Genes: folK (Lste_1476, A0A0W0ZHH5)
